# Adenosine Nucleotides Degradation (PW686581)

Organism: Helicobacter canadensis MIT 98-5491
Category: Metabolic
Propagated by homology from PW002091

## Summary
The degradation of of adenosine nucleotides starts with AMP reacting with water through a nucleoside monophosphate phosphatase results in the release of phosphate and a adenosine. Adenosine reacts with water and hydrogen ion through an adenosine deaminase resulting in the release of ammonium and a inosine. Inosine reacts with phosphate through a inosine phosphorylase resulting in the release of an alpha-D-ribose-1-phosphate and an hypoxanthine. Hypoxanthine reacts with a water molecule and a NAD molecule through an hypoxanthine hydroxylase resulting in the release of an hydrogen ion, an NADH and a xanthine. Xanthine in turn is degraded by reacting with a water molecule and a NAD through xanthine NAD oxidoreductase resulting in the release of NADH, a hydrogen ion and urate.

## Proteins
DNA ligase; Ferrochelatase

## Genes in the diagram
siaB, HCAN_0964, ligA, pfs, cydA, HCAN_0781, napG

## Compounds and other labels in the diagram
Adenosine; Adenosine monophosphate; Ammonium; Hydrogen Ion; Hypoxanthine; Inosine; NAD; NADH; NAD  H+; Phosphate; Protein; Ribose 1-phosphate; Uric acid; Water; Xanthine